One subsystem of EMBL GEMs Flavobacterium cauense R2A 7, a genome-scale metabolic model of Flavobacterium cauense R2A 7: 12 reactions and 10 genes.
The model file names no subsystems; reactions are grouped by the subsystem or pathway that their identifiers have in BiGG, VMH, KEGG or MetaCyc, so a group may be only a fragment of its pathway.

1. Aspartate kinase, EC 2.7.2.4
   L-Aspartate + ATP <-> 4-Phospho-L-aspartate + ADP  (cytosol)
   Genes: WP_023570502.1 or WP_035116719.1

2. Aspartate-semialdehyde dehydrogenase, EC 1.2.1.11
   L-Aspartate 4-semialdehyde + NADP+ + Phosphate <-> 4-Phospho-L-aspartate + H+ + NADPH  (cytosol)
   Genes: WP_023569461.1

3. L-allo-threonine dehydrogenase, EC 1.1.1.381
   L-Allo-threonine + NADP+ <-> L-2-Amino-3-oxobutanoate + H+ + NADPH  (cytosol)
   Genes: WP_023569870.1

4. Homoserine dehydrogenase (NADPH), EC 1.1.1.3
   L-Homoserine + NADP+ <-> L-Aspartate 4-semialdehyde + H+ + NADPH  (cytosol)
   Genes: WP_035116719.1

5. Dihydrodipicolinate synthase
   L-Aspartate 4-semialdehyde + Pyruvate -> 2,3-Dihydrodipicolinate + H+ + 2 H2O  (cytosol)
   Genes: WP_023571806.1

6. Dihydrodipicolinate reductase (NADPH), EC 1.3.1.26
   2,3-Dihydrodipicolinate + H+ + NADPH -> NADP+ + 2,3,4,5-Tetrahydrodipicolinate  (cytosol)
   Genes: WP_023570160.1

7. Tetrahydrodipicolinate succinylase, EC 2.3.1.117
   H2O + Succinyl-CoA + 2,3,4,5-Tetrahydrodipicolinate -> CoA + N-Succinyl-2-L-amino-6-oxoheptanedioate  (cytosol)
   Genes: WP_023570023.1 or WP_035117558.1

8. Succinyldiaminopimelate transaminase, EC 2.6.1.17
   2-Oxoglutarate + N-Succinyl-LL-2,6-diaminoheptanedioate <-> L-Glutamate + N-Succinyl-2-L-amino-6-oxoheptanedioate  (cytosol)

9. Succinyl-diaminopimelate desuccinylase, EC 3.5.1.18
   H2O + N-Succinyl-LL-2,6-diaminoheptanedioate -> LL-2,6-Diaminoheptanedioate + Succinate  (cytosol)

10. Diaminopimelate epimerase, EC 5.1.1.7
   LL-2,6-Diaminoheptanedioate <-> Meso-2,6-Diaminoheptanedioate  (cytosol)
   Genes: WP_023570864.1

11. Diaminopimelate decarboxylase, EC 4.1.1.20
   Meso-2,6-Diaminoheptanedioate + H+ -> CO2 + L-Lysine  (cytosol)
   Genes: WP_023569822.1

12. Threonine synthase, EC 4.2.3.1
   H2O + O-Phospho-L-homoserine -> Phosphate + L-Threonine  (cytosol)

Subsystem: Threonine and Lysine Metabolism